# Hippo signaling pathway - multiple species - Diabrotica virgifera virgifera (western corn rootworm)
KEGG pathway dvv04392
Organism: Diabrotica virgifera virgifera (western corn rootworm) (Eukaryotes > Animals > Insects > Coleoptera)
Genes are placed on KEGG's reference pathway by orthology. The organism may not use every step.
Class: Environmental Information Processing > Signal transduction

[Interactions and regulation (reference wiring, genes placed by orthology)]
  ds indirectly activates the complex of kibra + Mer.
  ft indirectly activates the complex of kibra + Mer.
  114326414 [CSNK1E] indirectly activates the complex of kibra + Mer.
  kibra indirectly activates the complex of sav + 114328228 [STK3]/114332539 [STK3].
  Rassf inhibits 114328228 [STK3]/114332539 [STK3].
  114328228 [STK3]/114332539 [STK3] activates wts and mats by phosphorylation.
  wts inhibits 114332535 [YAP1]/126880078 [YAP1] by phosphorylation.
  jub inhibits sav and wts.
  114332535 [YAP1]/126880078 [YAP1] binds scalloped.
  ds indirectly activates the complex of kibra + Mer + ex.
  ft indirectly activates the complex of kibra + Mer + ex.
  114326414 [CSNK1E] indirectly activates the complex of kibra + Mer + ex.
  kibra indirectly activates the complex of sav + 114328228 [STK3]/114332539 [STK3].
  wts inhibits 114332535 [YAP1]/126880078 [YAP1].

[Genes]
  ds (114327284): protein dachsous [K16507]
  ft (114342329): cadherin-related tumor suppressor [K16669]
  114326414: casein kinase I isoform X1 [K08960; EC 2.7.11.1]
  Mer (126880536): merlin [K16684]
  kibra (114327550): protein kibra isoform X1 [K16685]
  114328228: serine/threonine-protein kinase 3-like [K04412]
  114332539: serine/threonine-protein kinase 3-like [K04412]
  sav (126880499): protein salvador homolog 1 isoform X1 [K16686]
  wts (126892475): serine/threonine-protein kinase Warts [K08791; EC 2.7.11.1]
  mats (114326110): MOB kinase activator-like 1 [K06685]
  jub (126887106): LIM domain-containing protein jub isoform X1 [K16682]
  114332535: transcriptional coactivator YAP1-A-like isoform X1 [K16687]
  126880078: transcriptional coactivator YAP1-like [K16687]
  scalloped (114328891): transcriptional enhancer factor TEF-1 isoform X1 [K09448]
  ex (114333031): protein expanded [K16683]
  Rassf (114328253): uncharacterized protein LOC114328253 [K09851]
